Isoprenoid biosynthesis in Candidatus Heimdallarchaeum endolithica

Genome GCA_021513715.1 (Asgardarchaeota); 7 of 18 orthologous groups present.

- GlpA, Glycerol-3-phosphate dehydrogenase (COG0578; EC 1.1.5.3): K9W46_12105 (UJG43103.1, 120 aa)
  a quinone + sn-glycerol 3-phosphate = dihydroxyacetone phosphate + a quinol
- GldA, Glycerol dehydrogenase (COG0371; EC 1.1.1.6): K9W46_10465 (UJG42794.1, 356 aa)
  glycerol + NAD(+) = dihydroxyacetone + NADH + H(+)
- PksG, 3-hydroxy-3-methylglutaryl CoA synthase (COG3425; EC 2.3.3.10): K9W46_05980 (UJG44727.1, 348 aa)
  acetoacetyl-CoA + acetyl-CoA + H2O = (3S)-3-hydroxy-3-methylglutaryl-CoA + CoA + H(+)
- HMG1, Hydroxymethylglutaryl-CoA reductase (COG1257; EC 1.1.1.34): K9W46_13450 (UJG43363.1, 420 aa)
  (R)-mevalonate + 2 NADP(+) + CoA = (3S)-3-hydroxy-3-methylglutaryl-CoA + 2 NADPH + 2 H(+)
- ERG12, Mevalonate kinase (COG1577; EC 2.7.1.36): K9W46_07675 (UJG42284.1, 326 aa)
  (R)-mevalonate + ATP = (R)-5-phosphomevalonate + ADP + H(+)
- LldD, Isopentenyl-diphosphate delta-isomerase (COG1304; EC 5.3.3.2): K9W46_11835 (UJG43051.1, 354 aa)
  isopentenyl diphosphate = dimethylallyl diphosphate
- IspA, Geranylgeranyl pyrophosphate synthase (COG0142; EC 2.5.1.10): K9W46_11115 (UJG42914.1, 358 aa), K9W46_13525 (UJG43377.1, 327 aa)
  isopentenyl diphosphate + (2E)-geranyl diphosphate = (2E,6E)-farnesyl diphosphate + diphosphate
Not found in this genome: GpsA (COG0240), DAK1 (COG2376), ERG8 (COG3890), MVD1 (COG3407), Idi (COG1443), Dxr (COG0743), IspD (COG1211), IspE (COG1947), IspF (COG0245), IspG (COG0821), IspH (COG0761)
